Organism: Mus musculus (translated from human by orthology)
Evidence: text mining, prediction, high-throughput screens or automatic expansion of pathway diagrams; not curated as such by hand

Text-mined or predicted regulation:
Transcription factors without a cited paper, each regulates transcription of [this gene product]: Ctcf, E2f1, Egr1, Ets1, Stat1, Tfap2c [PAZAR, DoRothEA confidence D]

Target: Fam89b
Identifier: Q9QUI1
Protein name: Leucine repeat adapter protein 25